D-Alanine metabolism in Paraburkholderia fungorum
Subsystem of Paraburkholderia_fungorum_MAG_07__testmultiplegenomes_RAST_fbamodel_SEED_model (TheMEMOLab/SalmonMicrobialGenomeAtlas_SMGA), a genome-scale metabolic model of Paraburkholderia fungorum. It holds 3 reactions and 5 genes.
The model file names no subsystems; reactions are grouped by the subsystem or pathway that their identifiers have in BiGG, VMH, KEGG or MetaCyc, so a group may be only a fragment of its pathway.

1. alanine racemase (rxn00283_c0), EC 5.1.1.1
   L-Alanine ⇌ D-Alanine  (cytosol_0)
   Genes: (Paraburkholderia_fungorum_MAG_07__testmultiplegenomes.RAST.CDS.2196 or Paraburkholderia_fungorum_MAG_07__testmultiplegenomes.RAST.CDS.7857) or Paraburkholderia_fungorum_MAG_07__testmultiplegenomes.RAST.CDS.4213

2. D-Alanine:2-oxoglutarate aminotransferase (rxn00849_c0), EC 2.6.1.21
   2-Oxoglutarate + D-Alanine ⇌ Pyruvate + D-Glutamate  (cytosol_0)
   Genes: Paraburkholderia_fungorum_MAG_07__testmultiplegenomes.RAST.CDS.5845

3. D-AlanineD-Alanine ligase (ADP-forming) (rxn00851_c0), EC 6.3.2.4
   ATP + 2 D-Alanine → ADP + Phosphate + H+ + Ala-Ala  (cytosol_0)
   Genes: Paraburkholderia_fungorum_MAG_07__testmultiplegenomes.RAST.CDS.6224